7,8-dihydroneopterin triphosphate biosynthesis in Rhodococcus triatomae

Class: Cofactor biosynthesis. Proteins placed by automatic annotation (unreviewed entries).

Sub-pathway: 7,8-dihydroneopterin triphosphate from GTP
Step 1 of 1: GTP cyclohydrolase I (EC 3.5.4.16). Genes: folE (SAMN05444695_11941, A0A1G8S051)
  GTP + H2O = 7,8-dihydroneopterin 3'-triphosphate + formate + H(+) [RHEA:17473]
